Organism: Phormidium nigroviride PCC 7112. Proteins placed by automatic annotation (unreviewed entries).

Sub-pathway: AMP from ADP
Step 1 of 1: adenylate kinase (EC 2.7.4.3). Genes: adk (Osc7112_5251, K9VNG8), adk (Osc7112_5546, K9VNU5)
  AMP + ATP = 2 ADP [RHEA:12973]

Sub-pathway: AMP from adenine
Step 1 of 1: adenine phosphoribosyltransferase (EC 2.4.2.7). Genes: apt (Osc7112_1684, K9VDE6)
  AMP + diphosphate = 5-phospho-alpha-D-ribose 1-diphosphate + adenine [RHEA:16609]

Pathway: AMP biosynthesis via salvage pathway (purine metabolism) in Phormidium nigroviride PCC 7112.
